Organism: Setaria viridis
Source: MapMan bin assignment (PLAZA 5.0)

Ubiquitin adaptor protein (10):
- LOC117833361 (TOM1-like protein 3)
- LOC117834055 (TOM1-like protein 1)
- LOC117837511 (TOM1-like protein 1)
- LOC117848333 (TOM1-like protein 6)
- LOC117849619 (TOM1-like protein 6)
- LOC117851580 (TOM1-like protein 9)
- LOC117852560 (TOM1-like protein 9)
- LOC117857331 (TOM1-like protein 9)
- LOC117857923 (TOM1-like protein 6)
- LOC117861180 (TOM1-like protein 5)

Deubiquitination (4):
- LOC117839661 (vacuolar-sorting protein BRO1)
- LOC117855986 (AMSH-like ubiquitin thioesterase 2)
- LOC117857203 (AMSH-like ubiquitin thioesterase 3)
- LOC117858111 (AMSH-like ubiquitin thioesterase 3)

MapMan bin: Vesicle trafficking > endocytic trafficking > ubiquitylated cargo adaptation
Identifier: 22.4.3
Parent bin: Vesicle trafficking > endocytic trafficking
Child terms with annotated genes: Vesicle trafficking > endocytic trafficking > ubiquitylated cargo adaptation > ubiquitin adaptor protein (TOL) (10); Vesicle trafficking > endocytic trafficking > ubiquitylated cargo adaptation > cargo deubiquitination (4)
